Organism: Paraburkholderia polaris. Proteins placed by automatic annotation (unreviewed entries).

Member: 6-carboxytetrahydropterin synthase (EC 4.1.2.50). Genes: queD (HHL24_11105, A0A848I855)
  7,8-dihydroneopterin 3'-triphosphate + H2O = 6-carboxy-5,6,7,8-tetrahydropterin + triphosphate + acetaldehyde + 2 H(+) [RHEA:27966]
Member: 7-carboxy-7-deazaguanine synthase (EC 4.3.99.3). Genes: queE (HHL24_11110, A0A848IBE5)
  6-carboxy-5,6,7,8-tetrahydropterin + H(+) = 7-carboxy-7-carbaguanine + NH4(+) [RHEA:27974]
Member: 7-cyano-7-deazaguanine synthase (EC 6.3.4.20). Genes: queC (HHL24_11115, A0A848IFU0)
  7-carboxy-7-carbaguanine + NH4(+) + 2 ATP = 7-cyano-7-carbaguanine + 2 AMP + 2 diphosphate + 2 H(+) [RHEA:27982]

Pathway: 7-cyano-7-deazaguanine biosynthesis (purine metabolism) in Paraburkholderia polaris.
